FAD biosynthesis in Geobacter pickeringii

Class: Cofactor biosynthesis. Proteins placed by automatic annotation (unreviewed entries).

Sub-pathway: FAD from FMN
Step 1 of 1: FAD synthase (EC 2.7.7.2); riboflavin kinase (EC 2.7.1.26). Genes: GPICK_08630 (A0A0B5BHA5)
  FMN + ATP + H(+) = FAD + diphosphate [RHEA:17237]
  riboflavin + ATP = FMN + ADP + H(+) [RHEA:14357]
